Gut microbiome atlas model msp_0534: Riboflavin metabolism
Organism: Firmicutes bacterium CAG:176 63 11 (metagenomic species pangenome msp_0534)
4 reactions.
The model file names no subsystems; reactions are grouped by the subsystem or pathway that their identifiers have in BiGG, VMH, KEGG or MetaCyc, so a group may be only a fragment of its pathway.

1. ATP:riboflavin 5'-phosphotransferase, EC 2.7.1.26
   ATP + Riboflavin => ADP + FMN  (cytosol)

2. ATP:FMN adenylyltransferase, EC 2.7.7.2
   ATP + FMN => PPi + FAD  (cytosol)

3. pyrimidine phosphatase, EC 3.1.3.-
   H2O + 5-Amino-6--5-phosphoribitylaminouracil => Phosphate + H+ + 4--1-D-Ribitylamino-5-aminouracil  (cytosol)

4. 6,7-Dimethyl-8-(1-D-ribityl)lumazine:6,7-dimethyl-8-(1-D-ribityl), EC 2.5.1.9
   4--1-D-Ribitylamino-5-aminouracil + 3-4-dihydroxy-2-butanone4-phosphate <=> 2 H2O + Phosphate + H+ + 6-7-Dimethyl-8--1-D-ribityllumazine  (cytosol)